A KEGG organism pathway
Organism: Micavibrio aeruginosavorus ARL-13 (Prokaryotes > Bacteria > Bdellovibrionota > Micavibrio)
Derived from the reference map by orthology, which does not show that the pathway is active here.

## Reaction sequence 1
1. D-Fructose 6-phosphate => D-Glucosamine 6-phosphate. L-Glutamine + D-Fructose 6-phosphate <=> L-Glutamate + D-Glucosamine 6-phosphate (R00768, EC 2.6.1.16). Catalysed by glutamine---fructose-6-phosphate transaminase (isomerizing): glmS (MICA_2394).
2. D-Glucosamine 6-phosphate <=> alpha-D-Glucosamine 1-phosphate. alpha-D-Glucosamine 1-phosphate <=> D-Glucosamine 6-phosphate (R02060, EC 5.4.2.10). Catalysed by phosphoglucosamine mutase: glmM (MICA_521).
3. alpha-D-Glucosamine 1-phosphate => N-Acetyl-alpha-D-glucosamine 1-phosphate. Acetyl-CoA + alpha-D-Glucosamine 1-phosphate <=> CoA + N-Acetyl-alpha-D-glucosamine 1-phosphate (R05332, EC 2.3.1.157). Catalysed by bifunctional UDP-N-acetylglucosamine pyrophosphorylase / glucosamine-1-phosphate N-acetyltransferase: glmU (MICA_2396).
4. N-Acetyl-alpha-D-glucosamine 1-phosphate => UDP-N-acetyl-alpha-D-glucosamine. UTP + N-Acetyl-alpha-D-glucosamine 1-phosphate <=> Diphosphate + UDP-N-acetyl-alpha-D-glucosamine (R00416, EC 2.7.7.23). Catalysed by bifunctional UDP-N-acetylglucosamine pyrophosphorylase / glucosamine-1-phosphate N-acetyltransferase: glmU.
5. UDP-N-acetyl-alpha-D-glucosamine => UDP-N-acetyl-3-(1-carboxyvinyl)-D-glucosamine. Phosphoenolpyruvate + UDP-N-acetyl-alpha-D-glucosamine <=> UDP-N-acetyl-3-(1-carboxyvinyl)-D-glucosamine + Orthophosphate (R00660, EC 2.5.1.7). Catalysed by UDP-N-acetylglucosamine 1-carboxyvinyltransferase: murA (MICA_617).
6. UDP-N-acetyl-3-(1-carboxyvinyl)-D-glucosamine => UDP-N-acetylmuramate. UDP-N-acetylmuramate + NAD+ <=> UDP-N-acetyl-3-(1-carboxyvinyl)-D-glucosamine + NADH + H+ (R03191, EC 1.3.1.98). Catalysed by UDP-N-acetylmuramate dehydrogenase: murB (MICA_1898). Alternatively: UDP-N-acetylmuramate + NADP+ <=> UDP-N-acetyl-3-(1-carboxyvinyl)-D-glucosamine + NADPH + H+ (R03192, EC 1.3.1.98). Catalysed by UDP-N-acetylmuramate dehydrogenase: murB.

## Reaction sequence 2
1. D-Fructose 6-phosphate <=> D-Mannose 6-phosphate. D-Mannose 6-phosphate <=> D-Fructose 6-phosphate (R00772, EC 5.3.1.8). Catalysed by mannose-1-phosphate guanylyltransferase / mannose-6-phosphate isomerase: MICA_493.
2. D-Mannose 6-phosphate <=> D-Mannose 1-phosphate (R01818, EC 5.4.2.8). Catalysed by phosphomannomutase: MICA_714.
3. D-Mannose 1-phosphate <=> GDP-mannose. GTP + D-Mannose 1-phosphate <=> Diphosphate + GDP-mannose (R00885, EC 2.7.7.13). Catalysed by mannose-1-phosphate guanylyltransferase / mannose-6-phosphate isomerase: MICA_493.

## Reaction sequence 3 (genes listed for only part of it)
1. 1,6-Anhydro-N-acetyl-beta-muramate => N-Acetylmuramic acid 6-phosphate. ATP + 1,6-Anhydro-N-acetyl-beta-muramate + H2O <=> ADP + N-Acetylmuramic acid 6-phosphate (R12755, EC 2.7.1.170). Catalysed by anhydro-N-acetylmuramic acid kinase: MICA_2064.
2. N-Acetylmuramic acid 6-phosphate => N-Acetylmuramate. Reaction R11785. No gene is listed for this step.
3. N-Acetylmuramate => N-Acetylmuramic acid alpha-1-phosphate. N-Acetylmuramate + ATP <=> N-Acetylmuramic acid alpha-1-phosphate + ADP (R11024, EC 2.7.1.221). Catalysed by N-acetylmuramate 1-kinase: MICA_1606.
4. N-Acetylmuramic acid alpha-1-phosphate => UDP-N-acetylmuramate. N-Acetylmuramic acid alpha-1-phosphate + UTP <=> UDP-N-acetylmuramate + Diphosphate (R11025, EC 2.7.7.99). Catalysed by N-acetyl-alpha-D-muramate 1-phosphate uridylyltransferase: MICA_123.

## Reaction sequence 4 (genes listed for only part of it)
1. alpha-D-Glucose => alpha-D-Glucose 6-phosphate. ATP + alpha-D-Glucose <=> ADP + alpha-D-Glucose 6-phosphate (R01786, EC 2.7.1.2). Catalysed by glucokinase: MICA_2182, glk (MICA_603).
2. alpha-D-Glucose 6-phosphate <=> D-Glucose 1-phosphate. Reaction R00959. No gene is listed for this step.
3. D-Glucose 1-phosphate <=> UDP-glucose. UTP + D-Glucose 1-phosphate <=> Diphosphate + UDP-glucose (R00289, EC 2.7.7.9). Catalysed by UTP--glucose-1-phosphate uridylyltransferase: MICA_715.

## Further reactions
  D-Glucosamine 6-phosphate => D-Fructose 6-phosphate. D-Glucosamine 6-phosphate + H2O <=> D-Fructose 6-phosphate + Ammonia (R00765, EC 3.5.99.6). Catalysed by glucosamine-6-phosphate deaminase: MICA_1131.
  N-Acetyl-D-glucosamine => N-Acetyl-alpha-D-glucosamine 1-phosphate. N-Acetyl-D-glucosamine + ATP <=> N-Acetyl-alpha-D-glucosamine 1-phosphate + ADP (R08968, EC 2.7.1.162, 2.7.1.-). Catalysed by N-acetylmuramate 1-kinase: MICA_1606.
  Chitobiose => N-Acetyl-D-glucosamine. Chitobiose + H2O <=> 2 N-Acetyl-D-glucosamine (R00022, EC 3.2.1.52). Catalysed by beta-N-acetylhexosaminidase: MICA_633.
  N-Acetylmuramic acid 6-phosphate <=> N-Acetyl-D-glucosamine 6-phosphate. (R)-Lactate + N-Acetyl-D-glucosamine 6-phosphate <=> N-Acetylmuramic acid 6-phosphate + H2O (R08555, EC 4.2.1.126). Catalysed by N-acetylmuramic acid 6-phosphate etherase: murQ (MICA_699).
  alpha-D-Glucose 6-phosphate <=> beta-D-Fructose 6-phosphate (R02740, EC 5.3.1.9). Catalysed by glucose-6-phosphate isomerase: MICA_2096.
  alpha-D-Glucose 6-phosphate <=> D-Fructose 6-phosphate (R13199, EC 5.3.1.9). Catalysed by glucose-6-phosphate isomerase: MICA_2096.
  D-Fructose => D-Fructose 6-phosphate. ATP + D-Fructose <=> ADP + D-Fructose 6-phosphate (R00760, EC 2.7.1.4). Catalysed by fructokinase: MICA_1966.

This pathway is Amino sugar and nucleotide sugar metabolism - Micavibrio aeruginosavorus ARL-13.
KEGG pathway mai00520
Class: Metabolism > Glycan biosynthesis and metabolism

## Modules complete in this genome
  UDP-GlcNAc biosynthesis, prokaryotes, Fru-6P => UDP-GlcNAc (M00909)
  UDP-MurNAc biosynthesis, Fru-6P => UDP-MurNAc (M00995)
  GDP-Man biosynthesis, Fru-6P => GDP-Man (M01000)
